AGORA2 Collinsella aerofaciens ERR2230090: CoA synthesis
Organism: Collinsella aerofaciens ERR2230090
8 reactions and 7 genes.

reaction | equation | compartment | EC | gene rule | PMID
acyl-carrier protein synthase | apoprotein + Coenzyme A → acyl carrier protein + proton + adenosine 3,5-bismonophosphate(4-) | cytosol | 2.7.8.7 | ERR2230090.contigs.RAST.CDS.638 | -
2 dehydropantoate 2 reductase | 2-Dehydropantoate + proton + Nicotinamide adenine dinucleotide phosphate - reduced ⇌ Nicotinamide adenine dinucleotide phosphate + (R)-Pantoate | cytosol | 1.1.1.169 | ERR2230090.contigs.RAST.CDS.406 | -
Pantothenate Kinase | ATP + (R)-Pantothenate → D-4-Phosphopantothenate + ADP + proton | cytosol | 2.7.1.33 | ERR2230090.contigs.RAST.CDS.576 or ERR2230090.contigs.RAST.CDS.1995 | -
Phosphopantothenate-Cysteine Ligase | D-4-Phosphopantothenate + ATP + L-cysteine → N-((R)-4-Phosphopantothenoyl)-L-cysteine + AMP + proton + Diphosphate | cytosol | 6.3.2.-, 6.3.2.5 | ERR2230090.contigs.RAST.CDS.1629 | -
Phosphopantothenoylcysteine Decarboxylase | N-((R)-4-Phosphopantothenoyl)-L-cysteine + proton → Carbon dioxide + Pantetheine 4-phosphate | cytosol | 4.1.1.36 | ERR2230090.contigs.RAST.CDS.1629 and ERR2230090.contigs.RAST.CDS.1629 | -
Phosphopantetheine Adenylyltransferase (Ec 2.7.7.3) | ATP + proton + Pantetheine 4-phosphate → Dephospho-CoA + Diphosphate | cytosol | - | ERR2230090.contigs.RAST.CDS.62 | -
Dephospho Coenzyme A Kinase | ATP + Dephospho-CoA → ADP + Coenzyme A + proton | cytosol | 2.7.1.24 | ERR2230090.contigs.RAST.CDS.350 | -
(R)-4-Phosphopantothenate:L-Cysteine Ligase Ec:6.3.2.5 | D-4-Phosphopantothenate + CTP + L-cysteine → N-((R)-4-Phosphopantothenoyl)-L-cysteine + CMP + proton + Diphosphate | cytosol | 6.3.2.5 | ERR2230090.contigs.RAST.CDS.1629 | -